Organism: Oryza meridionalis

Inferred computationally, by protein orthology, from the curated rice pathway; names of forms and residue numbers follow that pathway's proteins.

Steps (the source gives no order; links and order are inferred where one step's product is used by another):

Step 1: Influx of Al3+
Equation: Al3+ [extracellular region] => Al3+ [cytosol]
Enzyme or catalyst: OMERI02G03170 [plasma membrane], aluminum ion transmembrane transporter activity
Where:
  Al3+ = aluminium(3+)
Followed by: step 2

Step 2: Sequesteration of Al
Equation: Al3+ [cytosol] => Al3+ [plant-type vacuole lumen]
Enzyme or catalyst: OMERI03G31690 [plant-type vacuole membrane], ABC-type transporter activity

Step 3: Efflux of UDP-Glucose
Equation: UDP-Glc [cytosol] => UDP-Glc [extracellular region]
Enzyme or catalyst: STAR1:STAR2 [plasma membrane], UDP-glucose transmembrane transporter activity
Where:
  UDP-Glc = UDP-alpha-D-glucose(2-)
  STAR1:STAR2 = complex of OMERI06G26150, OMERI05G01390

Step 4: Influx of Mg++
Equation: Mg2+ [extracellular region] => Mg2+ [cytosol]
Enzyme or catalyst: OMERI01G35560 [plasma membrane], magnesium ion transmembrane transporter activity

Step 5: Chelation of Al by peptide
Equation: OMERI01G05060 [plasma membrane] + Al3+ [extracellular region] => CDT3:Al [plasma membrane]
Where:
  CDT3:Al = complex of OMERI01G05060, Al3+

Step 6: Efflux of citrate
Equation: CIT [cytosol] => CIT [extracellular region]
Enzyme or catalyst: OMERI10G03890 [plasma membrane], citrate transmembrane transporter activity
Where:
  CIT = citrate(3-)

Participating genes (7): OMERI01G05060, OMERI01G35560, OMERI02G03170, OMERI03G31690, OMERI05G01390, OMERI06G26150, OMERI10G03890

Name of the pathway: Response to Aluminum stress
Plant Reactome R-OME-9639136; GO: response to aluminum ion (GO:0010044)

Part of: Response to heavy metals